Cell wall organisation > pectin > xylogalacturonan > biosynthesis
Marchantia polymorpha, MapMan bin assignment (MapMan store resource 538)

Identifier: 21.3.4.1
Parent bin: Cell wall organisation > pectin > xylogalacturonan
Child terms with annotated genes: Cell wall organisation > pectin > xylogalacturonan > biosynthesis > xylogalacturonan xylosyltransferase (1)

Cell wall organisation > pectin > xylogalacturonan > biosynthesis > xylogalacturonan xylosyltransferase (1):
mapoly0037s0062
